# One carbon pool by folate - Porticoccus sp. Uisw_050_02
KEGG pathway port00670
Organism: Porticoccus sp. Uisw_050_02 (Prokaryotes > Bacteria > other Gammaproteobacteria > Porticoccus)
Projected from a reference pathway through KEGG orthologs, so not all of it need apply to this organism.
Only part of this genome's gene assignments is listed here.
Class: Metabolism > Metabolism of cofactors and vitamins

[Reactions]
L-Methionine => S-Adenosyl-L-methionine. Orthophosphate + Diphosphate + S-Adenosyl-L-methionine <=> ATP + L-Methionine + H2O (R00177, EC 2.5.1.6). Catalysed by S-adenosylmethionine synthetase: metK (ABXT41_06540).
Tetrahydrofolate <=> 5,10-Methylenetetrahydrofolate. [Protein]-S8-aminomethyldihydrolipoyllysine + Tetrahydrofolate <=> Dihydrolipoylprotein + 5,10-Methylenetetrahydrofolate + Ammonia (R04125, EC 2.1.2.10). Catalysed by glycine cleavage system T protein (aminomethyltransferase): gcvT (ABXT41_01415).
5,10-Methenyltetrahydrofolate => Folinic acid. Folinic acid <=> 5,10-Methenyltetrahydrofolate + H2O (R02300, EC 2.1.2.10). Catalysed by glycine cleavage system T protein (aminomethyltransferase): gcvT.
10-Formyltetrahydrofolate => Tetrahydrofolate. 10-Formyltetrahydrofolate + H2O <=> Formate + Tetrahydrofolate (R00944, EC 3.5.1.10). Catalysed by formyltetrahydrofolate deformylase: purU (ABXT41_06710).
